A KEGG organism pathway
Organism: Callithrix jacchus (white-tufted-ear marmoset) (Eukaryotes > Animals > Mammals > Primates)
Genes are placed on KEGG's reference pathway by orthology. The organism may not use every step.

Interactions and regulation (reference wiring, genes placed by orthology):
- L-Glutamate activates GRM1 and GRIA1/GRIA2/GRIA3.
- GRM1 activates GNAQ.
- GNAQ activates PLCB2 group (PLCB2, PLCB3, PLCB1, PLCB4).
- PLCB2 group activates Diacylglycerol and D-myo-Inositol 1,4,5-trisphosphate.
- D-myo-Inositol 1,4,5-trisphosphate activates ITPR1/ITPR2/100390843 [ITPR3].
- Diacylglycerol activates PRKCA/PRKCB/PRKCG.
- PRKCA/PRKCB/PRKCG has lost its interaction with TRPC3.
- Calcium cation activates RYR1.
- ATXN2L group (ATXN2L, ATXN2, ATXN3, ATXN3L) activates ITPR1/ITPR2/100390843 [ITPR3].
- PDYN activates GRIN1 group (GRIN1, GRIN2A, GRIN2B, GRIN2C, GRIN2D, GRIN3A, GRIN3B).
- OMA1 activates OPA1.
- PRKCA/PRKCB/PRKCG inhibits TRPC3.
- SPTBN2 inhibits GRM1.
- ATXN3/ATXN3L indirectly inhibits the complex of PSMA6 group (PSMA6, PSMA2, PSMA4, PSMA7, PSMA8, PSMA5, PSMA1, PSMA3, PSMB6, PSMB7, PSMB3, PSMB2, PSMB5, PSMB1, PSMB4, 108590111 [PSMA6], 100388032 [PSMA3]) + PSMC2 group (PSMC2, PSMC1, PSMC4, PSMC6, PSMC3, PSMC5, PSMD2, PSMD1, PSMD3, PSMD9, PSMD12, PSMD11, PSMD6, PSMD7, PSMD13, PSMD4, PSMD14, PSMD8, ADRM1, SEM1, 100402042 [PSMC6], 100395546 [PSMD1], 100387732 [PSMD12], 100404346 [PSMD14]).
- The complex of ERN1 + TRAF2 activates MAP3K5.
- MAP3K5 activates MAPK9/MAPK10/MAPK8.
- ATXN1/ATXN1L inhibits KAT5.
- The complex of KAT5 + RORA has lost its interaction with ITPR1, ATP2A2/ATP2A1/ATP2A3, TRPC3, SLC1A6 and GRM1.
- AMBRA1 activates BECN2/BECN1 by phosphorylation.
- ATXN3/ATXN3L has lost its interaction with BECN2/BECN1.
- PUM2/PUM1 has lost its interaction with ATXN1/ATXN1L.
- MTOR inhibits ULK1/ULK2 by phosphorylation.
- PIK3C3 activates 1-Phosphatidyl-1D-myo-inositol 3-phosphate.
- 1-Phosphatidyl-1D-myo-inositol 3-phosphate activates WIPI1/WIPI2.
- ATG2A/ATG2B binds WIPI1/WIPI2.
- TBPL1/TBP/TBPL2 has lost its interaction with XBP1 and MYOD1.
- TBPL1/TBP/TBPL2 inhibits RBPJL/RBPJ, SP1, GTF2B and NFYA.
- RELN activates VLDLR.
- VLDLR binds DAB1.
- DAB1 activates PIK3CB group (PIK3CB, PIK3CD, PIK3CA, PIK3R1, PIK3R2, PIK3R3).
- PIK3CB group activates AKT2/AKT3/AKT1.

Genes:
- PIK3C3 (100414570): phosphatidylinositol 3-kinase catalytic subunit type 3 isoform X1 [K00914; EC 2.7.1.137]
- PIK3CB (100391655): phosphatidylinositol 4,5-bisphosphate 3-kinase catalytic subunit beta isoform isoform X2 [K00922; EC 2.7.1.153]
- PIK3CD (100398849): phosphatidylinositol 4,5-bisphosphate 3-kinase catalytic subunit delta isoform isoform X1 [K00922; EC 2.7.1.153]
- PIK3CA (100403494): phosphatidylinositol 4,5-bisphosphate 3-kinase catalytic subunit alpha isoform [K00922; EC 2.7.1.153]
- PIK3R1 (100392639): phosphatidylinositol 3-kinase regulatory subunit alpha isoform X2 [K02649]
- PIK3R2 (100406689): phosphatidylinositol 3-kinase regulatory subunit beta [K02649]
- PIK3R3 (100414659): phosphatidylinositol 3-kinase regulatory subunit gamma isoform X2 [K02649]
- PRKCA (100391814): protein kinase C alpha type [K02677; EC 2.7.11.13]
- PSMA1 (100392716): proteasome subunit alpha type-1 [K02725; EC 3.4.25.1]
- PSMA2 (100402373): proteasome subunit alpha type-2 [K02726; EC 3.4.25.1]
- 100388032: proteasome subunit alpha type-3-like [K02727; EC 3.4.25.1]
- PSMA3 (100398028): proteasome subunit alpha type-3 isoform X1 [K02727; EC 3.4.25.1]
- PSMA4 (100386493): proteasome subunit alpha type-4 isoform X1 [K02728; EC 3.4.25.1]
- PSMA5 (100403566): proteasome subunit alpha type-5 isoform X1 [K02729; EC 3.4.25.1]
- PSMA6 (100895630): proteasome subunit alpha type-6 isoform X2 [K02730; EC 3.4.25.1]
- 108590111: proteasome subunit alpha type-6-like [K02730; EC 3.4.25.1]
- PSMA7 (100391324): proteasome subunit alpha type-7 [K02731; EC 3.4.25.1]
- PSMA8 (100406765): proteasome subunit alpha-type 8 [K02731; EC 3.4.25.1]
- PSMB1 (100404747): proteasome subunit beta type-1 [K02732; EC 3.4.25.1]
- PSMB2 (100385354): proteasome subunit beta type-2 [K02734; EC 3.4.25.1]
- PSMB3 (100402585): proteasome subunit beta type-3 [K02735; EC 3.4.25.1]
- PSMB4 (100388778): proteasome subunit beta type-4 [K02736; EC 3.4.25.1]
- PSMB5 (100394411): proteasome subunit beta type-5 isoform X1 [K02737; EC 3.4.25.1]
- PSMB6 (100390863): proteasome subunit beta type-6 isoform X1 [K02738; EC 3.4.25.1]
- PSMB7 (100386238): proteasome subunit beta type-7 [K02739; EC 3.4.25.1]
- PSMD2 (100399255): 26S proteasome non-ATPase regulatory subunit 2 [K03028]
- PSMD4 (100896765): 26S proteasome non-ATPase regulatory subunit 4 isoform X5 [K03029]
- PSMD14 (100394741): 26S proteasome non-ATPase regulatory subunit 14 isoform X1 [K03030]
- 100404346: 26S proteasome non-ATPase regulatory subunit 14-like [K03030]
- PSMD8 (100388798): 26S proteasome non-ATPase regulatory subunit 8 isoform X1 [K03031]
- PSMD1 (100394142): 26S proteasome non-ATPase regulatory subunit 1 isoform X1 [K03032]
- 100395546: 26S proteasome regulatory subunit N2 [K03032]
- PSMD3 (100412477): 26S proteasome non-ATPase regulatory subunit 3 [K03033]
- 100387732: 26S proteasome regulatory subunit N5 [K03035]
- PSMD12 (100403059): 26S proteasome non-ATPase regulatory subunit 12 isoform X1 [K03035]
- PSMD11 (100386531): 26S proteasome non-ATPase regulatory subunit 11 [K03036]
- PSMD6 (100414464): 26S proteasome non-ATPase regulatory subunit 6 [K03037]
- PSMD7 (100406192): 26S proteasome non-ATPase regulatory subunit 7 [K03038]
- PSMD13 (100415274): 26S proteasome non-ATPase regulatory subunit 13 isoform X1 [K03039]
- PSMC2 (100400663): 26S proteasome regulatory subunit 7 [K03061]
- PSMC1 (100389462): 26S proteasome regulatory subunit 4 [K03062]
- PSMC4 (100387347): LOW QUALITY PROTEIN: 26S proteasome regulatory subunit 6B [K03063]
- PSMC6 (100395251): 26S proteasome regulatory subunit 10B isoform X1 [K03064]
- 100402042: 26S proteasome regulatory subunit T4 [K03064]
- PSMC3 (100391982): 26S proteasome regulatory subunit 6A isoform X1 [K03065]
- PSMC5 (100392176): 26S proteasome regulatory subunit 8 isoform X1 [K03066]
- TBPL1 (100401601): TATA box-binding protein-like 1 [K03120]
- TBP (100405104): TATA-box-binding protein [K03120]
- TBPL2 (100410605): TATA box-binding protein-like 2 [K03120]
- GTF2B (100391836): transcription initiation factor TFIIB [K03124]
- TRAF2 (100404226): TNF receptor-associated factor 2 [K03173; EC 2.3.2.27]
- CACNA1A (100390599): voltage-dependent P/Q-type calcium channel subunit alpha-1A isoform X1 [K04344]
- MAP3K5 (100406322): mitogen-activated protein kinase kinase kinase 5 isoform X2 [K04426; EC 2.7.11.25]
- MAPK9 (100387686): mitogen-activated protein kinase 9 isoform X1 [K04440; EC 2.7.11.24]
- MAPK10 (100390109): mitogen-activated protein kinase 10 isoform X7 [K04440; EC 2.7.11.24]
- MAPK8 (100392721): mitogen-activated protein kinase 8 isoform X1 [K04440; EC 2.7.11.24]
- AKT2 (100388080): RAC-beta serine/threonine-protein kinase isoform X1 [K04456; EC 2.7.11.1]
- AKT3 (100399039): RAC-gamma serine/threonine-protein kinase isoform X6 [K04456; EC 2.7.11.1]
- AKT1 (100404447): RAC-alpha serine/threonine-protein kinase isoform X1 [K04456; EC 2.7.11.1]
- GRM1 (100410312): metabotropic glutamate receptor 1 isoform X1 [K04603]
- GNAQ (100403006): guanine nucleotide-binding protein G(q) subunit alpha isoform X2 [K04634]
- SP1 (100407824): transcription factor Sp1 isoform X3 [K04684]
- KCNC3 (100394945): potassium voltage-gated channel Shaw-related subfamily C member 3 [K04889]
- KCND3 (100394264): potassium voltage-gated channel Shal-related subfamily D member 3 [K04893]
- ITPR1 (100385763): inositol 1,4,5-trisphosphate receptor type 1 [K04958]
- ITPR2 (118144170): inositol 1,4,5-trisphosphate receptor type 2 isoform X1 [K04959]
- 100390843: inositol 1,4,5-trisphosphate receptor type 3 isoform X1 [K04960]
- RYR1 (100405957): LOW QUALITY PROTEIN: ryanodine receptor 1 [K04961]
- TRPC3 (100387575): short transient receptor potential channel 3 isoform X3 [K04966]
- GRIA1 (100389125): glutamate receptor 1 isoform X1 [K05197]
- GRIA2 (100392029): glutamate receptor 2 isoform X2 [K05198]
- GRIA3 (100399063): glutamate receptor 3 isoform X1 [K05199]
- GRIN1 (100413857): glutamate receptor ionotropic, NMDA 1 isoform X1 [K05208]
- GRIN2A (100411569): glutamate receptor ionotropic, NMDA 2A isoform X2 [K05209]
- GRIN2B (100415252): glutamate receptor ionotropic, NMDA 2B isoform X1 [K05210]
- GRIN2C (100388195): glutamate receptor ionotropic, NMDA 2C isoform X4 [K05211]
- GRIN2D (100401859): glutamate receptor ionotropic, NMDA 2D isoform X1 [K05212]
- GRIN3A (100395984): glutamate receptor ionotropic, NMDA 3A [K05213]
- GRIN3B (100392161): glutamate receptor ionotropic, NMDA 3B isoform X1 [K05214]
- SLC1A6 (100404384): solute carrier family 1 (high affinity glutamate/aspartate transporter), member 6 [K05617]
- ATP2A2 (100398261): sarcoplasmic/endoplasmic reticulum calcium ATPase 2 isoform X3 [K05853; EC 7.2.2.10]
- ATP2A1 (100403358): sarcoplasmic/endoplasmic reticulum calcium ATPase 1 isoform X1 [K05853; EC 7.2.2.10]
- ATP2A3 (100414635): sarcoplasmic/endoplasmic reticulum calcium ATPase 3 isoform X1 [K05853; EC 7.2.2.10]
- PLCB2 (100386921): 1-phosphatidylinositol 4,5-bisphosphate phosphodiesterase beta-2 isoform X1 [K05858; EC 3.1.4.11]
- PLCB3 (100400803): 1-phosphatidylinositol 4,5-bisphosphate phosphodiesterase beta-3 isoform X1 [K05858; EC 3.1.4.11]
- PLCB1 (100409716): 1-phosphatidylinositol 4,5-bisphosphate phosphodiesterase beta-1 isoform X1 [K05858; EC 3.1.4.11]
- PLCB4 (100410075): 1-phosphatidylinositol 4,5-bisphosphate phosphodiesterase beta-4 isoform X3 [K05858; EC 3.1.4.11]
- VDAC1 (100399873): voltage-dependent anion-selective channel protein 1 isoform X1 [K05862]
- SLC25A5 (100387000): LOW QUALITY PROTEIN: ADP/ATP translocase 2 [K05863]
- SLC25A31 (100397220): ADP/ATP translocase 4 [K05863]
- SLC25A6 (100403424): solute carrier family 25 (mitochondrial adenine nucleotide translocator), member 4/5/6/31 [K05863]
- 100404537: solute carrier family 25 (mitochondrial adenine nucleotide translocator), member 4/5/6/31 [K05863]
- 100405490: solute carrier family 25 (mitochondrial adenine nucleotide translocator), member 4/5/6/31 [K05863]
- 100405844: solute carrier family 25 (mitochondrial adenine nucleotide translocator), member 4/5/6/31 [K05863]
- 100409380: solute carrier family 25 (mitochondrial adenine nucleotide translocator), member 4/5/6/31 [K05863]
- SLC25A4 (100411371): ADP/ATP translocase 1 [K05863]
- 108588103: solute carrier family 25 (mitochondrial adenine nucleotide translocator), member 4/5/6/31 [K05863]
- 128930731: solute carrier family 25 (mitochondrial adenine nucleotide translocator), member 4/5/6/31 [K05863]
- RBPJL (100400742): recombining binding protein suppressor of hairless-like protein isoform X1 [K06053]
- RBPJ (100403762): recombining binding protein suppressor of hairless isoform X4 [K06053]
- RELN (100403212): reelin isoform X5 [K06249; EC 3.4.21.-]
- ADRM1 (100389162): proteasomal ubiquitin receptor ADRM1 isoform X1 [K06691]
- PSMD9 (100399336): 26S proteasome non-ATPase regulatory subunit 9 isoform X1 [K06693]
- MTOR (100406608): serine/threonine-protein kinase mTOR [K07203; EC 2.7.11.1]
- NFYA (100402210): nuclear transcription factor Y subunit alpha isoform X1 [K08064]
- ULK2 (100386171): serine/threonine-protein kinase ULK2 isoform X6 [K08269; EC 2.7.11.1]
- ATG13 (100385491): autophagy-related protein 13 isoform X1 [K08331]
- PIK3R4 (100413515): phosphoinositide 3-kinase regulatory subunit 4 isoform X1 [K08333; EC 2.7.11.1]
- BECN2 (100405335): beclin-2 [K08334]
- BECN1 (100413058): beclin-1 isoform X2 [K08334]
- RORA (100390648): nuclear receptor ROR-alpha isoform X5 [K08532]
- CYCS (100401718): cytochrome c [K08738]
- 100406761: cytochrome c [K08738]
- 100413276: cytochrome c [K08738]
- 108588095: cytochrome c [K08738]
- 108591932: cytochrome c [K08738]
- 108591937: cytochrome c [K08738]
- 108592162: cytochrome c [K08738]
- 108593648: cytochrome c [K08738]
- 108593819: cytochrome c [K08738]
- 108593835: cytochrome c [K08738]
- ERN1 (100414862): LOW QUALITY PROTEIN: serine/threonine-protein kinase/endoribonuclease IRE1 [K08852; EC 2.7.11.1, 3.1.26.-]
- 100398556: LOW QUALITY PROTEIN: AFG3-like protein 1 [K08956; EC 3.4.24.-]
- AFG3L2 (100410379): AFG3-like protein 2 isoform X1 [K08956; EC 3.4.24.-]
- XBP1 (100406291): LOW QUALITY PROTEIN: X-box-binding protein 1 [K09027]
- MYOD1 (100401790): myoblast determination protein 1 [K09064]
- PPIF (100386343): peptidyl-prolyl cis-trans isomerase F, mitochondrial [K09565; EC 5.2.1.8]
- SEM1 (100400302): 26S proteasome complex subunit SEM1 isoform X1 [K10881]
- KAT5 (100386097): histone acetyltransferase KAT5 isoform X4 [K11304; EC 2.3.1.48]
- ATXN3 (100393557): ataxin-3 isoform X1 [K11863; EC 3.4.22.-]
- ATXN3L (100399781): ataxin-3-like protein [K11863; EC 3.4.22.-]
- NOP56 (100403182): nucleolar protein 56 [K14564]
- VDAC2 (100399481): voltage-dependent anion-selective channel protein 2 [K15040]
- VDAC3 (100398162): voltage-dependent anion-selective channel protein 3 [K15041]
- PDYN (100401482): proenkephalin-B [K15840]
- OPA1 (100397697): dynamin-like 120 kDa protein, mitochondrial isoform X1 [K17079; EC 3.6.5.5]
- RB1CC1 (100407986): RB1-inducible coiled-coil protein 1 isoform X1 [K17589]
- TWNK (100387060): LOW QUALITY PROTEIN: twinkle mtDNA helicase [K17680; EC 5.6.2.3]
- 118142804: LOW QUALITY PROTEIN: twinkle mtDNA helicase [K17680; EC 5.6.2.3]
- ATG14 (100409170): beclin 1-associated autophagy-related key regulator [K17889]
- ATG2A (100407000): autophagy-related protein 2 homolog A isoform X5 [K17906]
- ATG2B (100408194): autophagy-related protein 2 homolog B isoform X1 [K17906]
- WIPI1 (100395323): WD repeat domain phosphoinositide-interacting protein 1 isoform X1 [K17908]
- WIPI2 (100408705): WD repeat domain phosphoinositide-interacting protein 2 isoform X1 [K17908]
- PUM2 (100390681): pumilio RNA-binding family [K17943]
- PUM1 (100415491): pumilio RNA-binding family [K17943]
- AMBRA1 (100385379): activating molecule in BECN1-regulated autophagy protein 1 isoform X1 [K17985]
- ATXN10 (100414938): ataxin-10 [K19323]
- BEAN1 (100398091): protein BEAN1 [K19324]
- PRKCB (100410136): protein kinase C beta type isoform X1 [K19662; EC 2.7.11.13]
- PRKCG (100404028): protein kinase C gamma type isoform X1 [K19663; EC 2.7.11.13]
- ATG101 (100393189): autophagy-related protein 101 [K19730]
- VLDLR (100403007): very low-density lipoprotein receptor isoform X1 [K20053]
- DAB1 (100398372): disabled homolog 1 isoform X2 [K20054]
- CIC (100414495): protein capicua homolog isoform X6 [K20225]
- MCU (100395618): calcium uniporter protein, mitochondrial isoform X1 [K20858]
- NRBF2 (100404457): nuclear receptor-binding factor 2 [K21246]
- 100409059: LOW QUALITY PROTEIN: nuclear receptor-binding factor 2-like [K21246]
- ULK1 (100403342): serine/threonine-protein kinase ULK1 isoform X1 [K21357; EC 2.7.11.1]
- OMA1 (100396197): metalloendopeptidase OMA1, mitochondrial isoform X2 [K23010; EC 3.4.24.-]
- ATXN1 (100402564): ataxin-1 [K23616]
- ATXN1L (100408610): ataxin-1-like [K23616]
- ATXN2L (100386696): ataxin-2-like protein isoform X1 [K23625]
- ATXN2 (100410598): ataxin-2 isoform X21 [K23625]
- FGF14 (100411110): fibroblast growth factor 14 isoform X3 [K23920]
- SPTBN2 (100400444): spectrin beta chain, non-erythrocytic 2 isoform X3 [K23932]

This pathway is Spinocerebellar ataxia - Callithrix jacchus (white-tufted-ear marmoset).
KEGG pathway cjc05017
Class: Human Diseases > Neurodegenerative disease

The autosomal dominant spinocerebellar ataxias (SCAs) are a group of progressive neurodegenerative diseases characterised by loss of balance and motor coordination due to the primary dysfunction of the cerebellum. Compelling evidence points to major aetiological roles for transcriptional dysregulation, protein aggregation and clearance, autophagy, the ubiquitin-proteasome system, alterations of calcium homeostasis, mitochondria defects, toxic RNA gain-of-function mechanisms and eventual cell death with apoptotic features of neurons during SCA disease progression.
